Pantothenate/CoA biosynthesis in uncultured Woeseiaceae bacterium

Genome GCA_902167415.1 (Gammaproteobacteria); 2 of 13 orthologous groups present.

- CoaBC, Phosphopantothenoylcysteine synthetase (COG0452; EC 4.1.1.36;EC 6.3.2.5): JTBB02_V1_40011 (VUX54931.1, 416 aa)
- CoaD, Phosphopantetheine adenylyltransferase (COG0669; EC 2.7.7.3): JTBB02_V1_20026 (VUX54897.1, 161 aa)
Not found in this genome: PanB (COG0413), PanE (COG1893), PanD (COG0853), GadA (COG0076), PanC (COG0414), aPPS (COG1701), CoaA (COG1072), PanK (COG5146), PoK (COG1829), CAB4 (COG1019), CoaE (COG0237)
